ADP-L-glycero-beta-D-manno-heptose biosynthesis in Zobellella endophytica

Class: Nucleotide-sugar biosynthesis. Proteins placed by automatic annotation (unreviewed entries).

Sub-pathway: ADP-L-glycero-beta-D-manno-heptose from D-glycero-beta-D-manno-heptose 7-phosphate
Step 3 of 4: D-glycero-beta-D-manno-heptose 1-phosphate adenylyltransferase (EC 2.7.7.70); D-glycero-beta-D-manno-heptose-7-phosphate kinase (EC 2.7.1.167). Genes: hldE (C7H85_18295, A0A2P7QTY0)
  D-glycero-beta-D-manno-heptose 1-phosphate + ATP + H(+) = ADP-D-glycero-beta-D-manno-heptose + diphosphate [RHEA:27465]
  D-glycero-beta-D-manno-heptose 7-phosphate + ATP = D-glycero-beta-D-manno-heptose 1,7-bisphosphate + ADP + H(+) [RHEA:27473]
Step 4 of 4: ADP-glyceromanno-heptose 6-epimerase (EC 5.1.3.20). Genes: hldD (C7H85_11690, A0A2P7R515)
  ADP-D-glycero-beta-D-manno-heptose = ADP-L-glycero-beta-D-manno-heptose [RHEA:17577]
